Organism: Patulibacter medicamentivorans. Proteins placed by automatic annotation (unreviewed entries).

Sub-pathway: chorismate from D-erythrose 4-phosphate and phosphoenolpyruvate
Step 1 of 7: 3-deoxy-7-phosphoheptulonate synthase (EC 2.5.1.54). Genes: PAI11_00170 (H0DZR2)
  D-erythrose 4-phosphate + phosphoenolpyruvate + H2O = 7-phospho-2-dehydro-3-deoxy-D-arabino-heptonate + phosphate [RHEA:14717]
Step 3 of 7: 3-dehydroquinate dehydratase (EC 4.2.1.10). Genes: aroQ (PAI11_44380, H0EC60)
  3-dehydroquinate = 3-dehydroshikimate + H2O [RHEA:21096]
Step 4 of 7: shikimate dehydrogenase (NADP(+)) (EC 1.1.1.25). Genes: aroE (PAI11_11400, H0E2Y7)
  shikimate + NADP(+) = 3-dehydroshikimate + NADPH + H(+) [RHEA:17737]
Step 5 of 7: shikimate kinase (EC 2.7.1.71). Genes: aroK (PAI11_44410, H0EC63)
  shikimate + ATP = 3-phosphoshikimate + ADP + H(+) [RHEA:13121]
Step 6 of 7: 3-phosphoshikimate 1-carboxyvinyltransferase (EC 2.5.1.19). Genes: aroA (PAI11_09490, H0E2D6)
  3-phosphoshikimate + phosphoenolpyruvate = 5-O-(1-carboxyvinyl)-3-phosphoshikimate + phosphate [RHEA:21256]
Step 7 of 7: chorismate synthase (EC 4.2.3.5). Genes: aroC (PAI11_38510, H0EAH7), aroC (PAI11_44440, H0EC66)
  5-O-(1-carboxyvinyl)-3-phosphoshikimate = chorismate + phosphate [RHEA:21020]

Pathway: chorismate biosynthesis (metabolic intermediate biosynthesis) in Patulibacter medicamentivorans.
